A KEGG organism pathway
Organism: Centruroides sculpturatus (bark scorpion) (Eukaryotes > Animals > other Arthropods > Chelicerates)
Genes are placed on KEGG's reference pathway by orthology. The organism may not use every step.

Reactions:
Delta7-Avenasterol => 5-Dehydroavenasterol. Delta7-Avenasterol + 2 Ferrocytochrome b5 + Oxygen + 2 H+ <=> 5-Dehydroavenasterol + 2 Ferricytochrome b5 + 2 H2O (R07486, EC 1.14.19.20). Catalysed by Delta7-sterol 5-desaturase: 111625209.
5-Dehydroavenasterol <=> Isofucosterol (R07487, EC 1.3.1.21). Catalysed by 7-dehydrocholesterol reductase: 111636841, 111636843.
Isofucosterol => beta-Sitosterol. Isofucosterol + NADPH + H+ <=> beta-Sitosterol + NADP+ (R07488, EC 1.3.1.-). Catalysed by Delta24-sterol reductase: 111619650.
Episterol => 5-Dehydroepisterol. Episterol + 2 Ferrocytochrome b5 + Oxygen + 2 H+ <=> 5-Dehydroepisterol + 2 Ferricytochrome b5 + 2 H2O (R07491, EC 1.14.19.20). Catalysed by Delta7-sterol 5-desaturase: 111625209.
5-Dehydroepisterol <=> 24-Methylenecholesterol (R07492, EC 1.3.1.21). Catalysed by 7-dehydrocholesterol reductase: 111636841, 111636843.
24-Methylenecholesterol => Campesterol. 24-Methylenecholesterol + NADPH + H+ <=> Campesterol + NADP+ (R07493, EC 1.3.1.-). Catalysed by Delta24-sterol reductase: 111619650.
4,4-Dimethyl-5alpha-cholesta-8,14,24-trien-3beta-ol => 14-Demethyllanosterol. 14-Demethyllanosterol + NADP+ <=> 4,4-Dimethyl-5alpha-cholesta-8,14,24-trien-3beta-ol + NADPH + H+ (R05639, EC 1.3.1.70). Catalysed by Delta14-sterol reductase (lamin-B receptor): 111620173.
Zymosterol <=> 5alpha-Cholest-8-en-3beta-ol. Zymosterol + NADPH + H+ <=> 5alpha-Cholest-8-en-3beta-ol + NADP+ (R07498, EC 1.3.1.72). Catalysed by Delta24-sterol reductase: 111619650.
Lathosterol => 7-Dehydrocholesterol. Lathosterol + 2 Ferrocytochrome b5 + Oxygen + 2 H+ <=> 7-Dehydrocholesterol + 2 Ferricytochrome b5 + 2 H2O (R07215, EC 1.14.19.20). Catalysed by Delta7-sterol 5-desaturase: 111625209.
7-Dehydrocholesterol => Cholesterol. Cholesterol + NAD+ <=> 7-Dehydrocholesterol + NADH + H+ (R01451, EC 1.3.1.21). Catalysed by 7-dehydrocholesterol reductase: 111636841, 111636843.
7-Dehydrocholesterol => Cholesterol. Cholesterol + NADP+ <=> 7-Dehydrocholesterol + NADPH + H+ (R01456, EC 1.3.1.21). Catalysed by 7-dehydrocholesterol reductase: 111636841, 111636843.
Episterol => 5,7,24(28)-Ergostatrienol. Episterol + 2 Ferrocytochrome b5 + Oxygen + 2 H+ <=> 5,7,24(28)-Ergostatrienol + 2 Ferricytochrome b5 + 2 H2O (R07505). Catalysed by Delta7-sterol 5-desaturase: 111625209.
24-Methylenecholesterol => 24-epi-Campesterol. 24-Methylenecholesterol + NADPH + H+ <=> 24-epi-Campesterol + NADP+ (R11096, EC 1.3.1.-). Catalysed by Delta24-sterol reductase: 111619650.
Lanosterol <=> 24,25-Dihydrolanosterol. Lanosterol + NADPH + H+ <=> 24,25-Dihydrolanosterol + NADP+ (R03689, EC 1.3.1.72). Catalysed by Delta24-sterol reductase: 111619650.
14-Demethyllanosterol <=> 4,4-Dimethyl-5alpha-cholesta-8-en-3beta-ol. 14-Demethyllanosterol + NADPH + H+ <=> 4,4-Dimethyl-5alpha-cholesta-8-en-3beta-ol + NADP+ (R07499, EC 1.3.1.72). Catalysed by Delta24-sterol reductase: 111619650.
7-Dehydrodesmosterol <=> 7-Dehydrocholesterol. 7-Dehydrodesmosterol + NADPH + H+ <=> 7-Dehydrocholesterol + NADP+ (R07507, EC 1.3.1.72). Catalysed by Delta24-sterol reductase: 111619650.
Lathosterol <=> 5alpha-Cholesta-7,24-dien-3beta-ol. Lathosterol + NADP+ <=> 5alpha-Cholesta-7,24-dien-3beta-ol + NADPH + H+ (R05703, EC 1.3.1.72). Catalysed by Delta24-sterol reductase: 111619650.
Cholesterol <=> Desmosterol. Cholesterol + NADP+ <=> Desmosterol + H+ + NADPH (R01457, EC 1.3.1.72). Catalysed by Delta24-sterol reductase: 111619650.
Cholesterol <=> Cholesterol ester. Acyl-CoA + Cholesterol <=> CoA + Cholesterol ester (R01461, EC 2.3.1.26). Catalysed by sterol O-acyltransferase: 111627895, 111641665.
Cholesterol ester => Cholesterol. Cholesterol ester + H2O <=> Cholesterol + Fatty acid (R01462, EC 3.1.1.13). Catalysed by lysosomal acid lipase/cholesteryl ester hydrolase: 111625169, 111625170, 111625178, 111635160.

Name of this pathway: Steroid biosynthesis - Centruroides sculpturatus (bark scorpion)
KEGG pathway cscu00100
Class: Metabolism > Lipid metabolism
